Organism: Barnesiella viscericola DSM 18177 C46, genome GCF_000512915.1 (Bacteroidota); 5 of 8 orthologous groups of one pathway present.

- PlsC, 1-acyl-sn-glycerol-3-phosphate acyltransferase (COG0204; EC 2.3.1.51): BARVI_RS00825 (WP_025277393.1, 242 aa), BARVI_RS01830 (WP_025277588.1, 182 aa)
  a 1-acyl-sn-glycero-3-phosphate + an acyl-CoA = a 1,2-diacyl-sn-glycero-3-phosphate + CoA
- CdsA, CDP-diglyceride synthetase (COG0575; EC 2.7.7.41): BARVI_RS10485 (WP_025279205.1, 281 aa)
  a 1,2-diacyl-sn-glycero-3-phosphate + CTP + H(+) = a CDP-1,2-diacyl-sn-glycerol + diphosphate
- Cls, Phosphatidylserine/phosphatidylglycerophosphate/cardiolipin synthase (COG1502; EC 2.7.8.8): BARVI_RS08660 (WP_232213970.1, 480 aa)
  a CDP-1,2-diacyl-sn-glycerol + L-serine = a 1,2-diacyl-sn-glycero-3-phospho-L-serine + CMP + H(+)
- Psd, Phosphatidylserine decarboxylase (COG0688; EC 4.1.1.65): BARVI_RS04670 (WP_025278114.1, 219 aa)
  a 1,2-diacyl-sn-glycero-3-phospho-L-serine + H(+) = a 1,2-diacyl-sn-glycero-3-phosphoethanolamine + CO2
- PgpB, Membrane-associated phospholipid phosphatase (COG0671; EC 3.1.3.27): BARVI_RS00720 (WP_025277374.1, 228 aa)
  a 1,2-diacyl-sn-glycero-3-phospho-(1'-sn-glycero-3'-phosphate) + H2O = a 1,2-diacyl-sn-glycero-3-phospho-(1'-sn-glycerol) + phosphate
Not found in this genome: PlsB (COG2937), PgsA (COG0558), PgpA (COG1267)

Pathway or system: Phospholipid biosynthesis.
